Riboflavin biosynthesis in [Haemophilus] ducreyi 35000HP

Class: Cofactor biosynthesis. Proteins placed by automatic annotation (unreviewed entries).

Sub-pathway: 2-hydroxy-3-oxobutyl phosphate from D-ribulose 5-phosphate
Step 1 of 1: 3,4-dihydroxy-2-butanone-4-phosphate synthase (EC 4.1.99.12); GTP cyclohydrolase II (EC 3.5.4.25). Genes: ribAB (HD_1163, Q7VM45)
  D-ribulose 5-phosphate = (2S)-2-hydroxy-3-oxobutyl phosphate + formate + H(+) [RHEA:18457]
  GTP + 4 H2O = 2,5-diamino-6-hydroxy-4-(5-phosphoribosylamino)-pyrimidine + formate + 2 phosphate + 3 H(+) [RHEA:23704]

Sub-pathway: 5-amino-6-(D-ribitylamino)uracil from GTP
Step 2 of 4: diaminohydroxyphosphoribosylaminopyrimidine deaminase (EC 3.5.4.26); 5-amino-6-(5-phosphoribosylamino)uracil reductase (EC 1.1.1.193). Genes: ribD (HD_1161, Q7VM47)
  2,5-diamino-6-hydroxy-4-(5-phosphoribosylamino)-pyrimidine + H2O + H(+) = 5-amino-6-(5-phospho-D-ribosylamino)uracil + NH4(+) [RHEA:21868]
  5-amino-6-(5-phospho-D-ribitylamino)uracil + NADP(+) = 5-amino-6-(5-phospho-D-ribosylamino)uracil + NADPH + H(+) [RHEA:17845]
